Organism: Trifolium pratense

Inferred computationally, by protein orthology, from the curated rice pathway; names of forms and residue numbers follow that pathway's proteins.

Steps, following the curated links (steps without a link are placed after those that make their inputs):

Reaction 1: glutamate 5-kinase
L-Glu + ATP => L-glutamate-5-phosphate + ADP
Compartment: cytosol
Catalysed by: Homologues of Glutamate 5-kinase/Glutamate-5-semialdehyde dehydrogenase (LOC_OS05G38150), glutamate 5-kinase activity (EC 2.7.2.11)
Where:
  L-Glu = L-glutamate(1-)
  L-glutamate-5-phosphate = L-gamma-glutamyl phosphate
  Homologues of Glutamate 5-kinase/Glutamate-5-semialdehyde dehydrogenase (LOC_OS05G38150) = any of LOC123919541, LOC123889273
Follows, from another pathway: Glutaminase
Next: step 2

Reaction 2: glutamate-5-semialdehyde dehydrogenase
L-glutamate-5-phosphate + NADPH + H+ => L-Glu5S + Pi + NADP+
Compartment: cytosol
Catalysed by: Homologues of Glutamate 5-kinase/Glutamate-5-semialdehyde dehydrogenase (LOC_OS05G38150), glutamate-5-semialdehyde dehydrogenase (NADP+) activity (EC 1.2.1.41)
Where:
  L-Glu5S = L-glutamic 5-semialdehyde zwitterion
Leads on, in another pathway, to: ornithine aminotransferase; ornithine aminotransferase (L-glutamate-5-semialdehyde to L-ornithine)

Reaction 3: pyrroline-5-carboxylate reductase
1PYR-5COOH + NAD(P)H + H+ => L-Pro + NAD(P)+
Compartment: cytosol
Catalysed by: Tp57577_TGAC_v2_gene9312, pyrroline-5-carboxylate reductase activity (EC 1.5.1.2)
Where:
  1PYR-5COOH = (S)-1-pyrroline-5-carboxylate
  NAD(P)H = any of NADH, NADPH
  L-Pro = L-proline zwitterion
  NAD(P)+ = any of NAD+, NADP+

Participating genes (3): LOC123889273, LOC123919541, Tp57577_TGAC_v2_gene9312

Pathway: Proline biosynthesis I
Plant Reactome R-TPR-1119631; GO: L-proline biosynthetic process (GO:0055129)

Part of: Amino acid biosynthesis